EMBL GEMs Polynucleobacter asymbioticus QLW P1DMWA 1: Membrane Lipid Metabolism
Organism: Polynucleobacter asymbioticus QLW P1DMWA 1
45 reactions and 21 genes.
The model file names no subsystems; reactions are grouped by the subsystem or pathway that their identifiers have in BiGG, VMH, KEGG or MetaCyc, so a group may be only a fragment of its pathway.

1. Acetyl-CoA C-acyltransferase (decanoyl-CoA) (r), EC 2.3.1.9
   3-Oxododecanoyl-CoA + CoA -> Acetyl-CoA + Decanoyl-CoA (n-C10:0CoA)  (cytosol)
   Genes: WP_011902768.1

2. Acetyl-CoA C-acetyltransferase, EC 2.3.1.9
   2 Acetyl-CoA <-> Acetoacetyl-CoA + CoA  (cytosol)
   Genes: WP_011902768.1 or WP_011903339.1

3. 3-hydroxyacyl-CoA dehydrogenase (acetoacetyl-CoA), EC 1.1.1.35
   Acetoacetyl-CoA + H+ + NADH <-> (S)-3-Hydroxybutanoyl-CoA + NAD+  (cytosol)
   Genes: WP_011902316.1 or WP_011902593.1

4. 3-hydroxyacyl-CoA dehydratase (3-hydroxybutanoyl-CoA), EC 4.2.1.55
   (S)-3-Hydroxybutanoyl-CoA <-> Crotonoyl-CoA + H2O  (cytosol)
   Genes: WP_011903157.1 or WP_011903395.1

5. Acyl-CoA dehydrogenase (butanoyl-CoA), EC 1.3.99.3
   Butanoyl-CoA + FAD <-> Crotonoyl-CoA + FADH2  (cytosol)
   Genes: WP_011902359.1 or WP_011903227.1 or WP_011903392.1

6. Acetyl-CoA C-acyltransferase (butanoyl-CoA) (r), EC 2.3.1.9
   Acetyl-CoA + Butanoyl-CoA <-> 3-Oxohexanoyl-CoA + CoA  (cytosol)
   Genes: WP_011902768.1

7. 3-hydroxyacyl-CoA dehydrogenase (3-oxohexanoyl-CoA), EC 1.1.1.35
   3-Oxohexanoyl-CoA + H+ + NADH <-> (S)-3-Hydroxyhexanoyl-CoA + NAD+  (cytosol)
   Genes: WP_011902316.1 or WP_011902593.1

8. 3-hydroxyacyl-CoA dehydratase (3-hydroxyhexanoyl-CoA), EC 4.2.1.74
   (S)-3-Hydroxyhexanoyl-CoA <-> H2O + Trans-Hex-2-enoyl-CoA  (cytosol)
   Genes: WP_011903157.1 or WP_011903395.1

9. Acyl-CoA dehydrogenase (hexanoyl-CoA), EC 1.3.99.3
   FAD + Hexanoyl-CoA (n-C6:0CoA) <-> FADH2 + Trans-Hex-2-enoyl-CoA  (cytosol)
   Genes: WP_011902359.1 or WP_011903227.1 or WP_011903392.1

10. Acetyl-CoA C-acyltransferase (hexanoyl-CoA) (r), EC 2.3.1.9
   Acetyl-CoA + Hexanoyl-CoA (n-C6:0CoA) <-> 3-Oxooctanoyl-CoA + CoA  (cytosol)
   Genes: WP_011902768.1

11. 3-hydroxyacyl-CoA dehydrogenase (3-oxooctanoyl-CoA), EC 1.1.1.35
   3-Oxooctanoyl-CoA + H+ + NADH <-> (S)-3-Hydroxyoctanoyl-CoA + NAD+  (cytosol)
   Genes: WP_011902316.1 or WP_011902593.1

12. 3-hydroxyacyl-CoA dehydratase (3-hydroxyoctanoyl-CoA), EC 4.2.1.74
   (S)-3-Hydroxyoctanoyl-CoA <-> H2O + Trans-Oct-2-enoyl-CoA  (cytosol)
   Genes: WP_011903157.1 or WP_011903395.1

13. Acyl-CoA dehydrogenase (octanoyl-CoA), EC 1.3.99.3
   FAD + Octanoyl-CoA (n-C8:0CoA) <-> FADH2 + Trans-Oct-2-enoyl-CoA  (cytosol)
   Genes: WP_011902359.1 or WP_011903227.1

14. Acetyl-CoA C-acyltransferase (octanoyl-CoA) (r), EC 2.3.1.9
   Acetyl-CoA + Octanoyl-CoA (n-C8:0CoA) <-> 3-Oxodecanoyl-CoA + CoA  (cytosol)
   Genes: WP_011902768.1

15. 3-hydroxyacyl-CoA dehydrogenase (3-oxodecanoyl-CoA), EC 1.1.1.35
   3-Oxodecanoyl-CoA + H+ + NADH <-> (S)-3-Hydroxydecanoyl-CoA + NAD+  (cytosol)
   Genes: WP_011902316.1 or WP_011902593.1

16. 3-hydroxyacyl-CoA dehydratase (3-hydroxydecanoyl-CoA), EC 4.2.1.74
   (S)-3-Hydroxydecanoyl-CoA <-> Trans-Dec-2-enoyl-CoA + H2O  (cytosol)
   Genes: WP_011903157.1 or WP_011903395.1

17. Acyl-CoA dehydrogenase (decanoyl-CoA), EC 1.3.99.3
   Decanoyl-CoA (n-C10:0CoA) + FAD <-> Trans-Dec-2-enoyl-CoA + FADH2  (cytosol)
   Genes: WP_011902359.1 or WP_011903227.1

18. Acetyl-CoA C-acyltransferase (dodecanoyl-CoA) (r), EC 2.3.1.9
   Acetyl-CoA + Dodecanoyl-CoA (n-C12:0CoA) <-> 3-Oxotetradecanoyl-CoA + CoA  (cytosol)
   Genes: WP_011902768.1

19. 3-hydroxyacyl-CoA dehydrogenase (3-oxotetradecanoyl-CoA), EC 1.1.1.35
   3-Oxotetradecanoyl-CoA + H+ + NADH <-> (S)-3-Hydroxytetradecanoyl-CoA + NAD+  (cytosol)
   Genes: WP_011902316.1 or WP_011902593.1

20. 3-hydroxyacyl-CoA dehydratase (3-hydroxytetradecanoyl-CoA), EC 4.2.1.74
   (S)-3-Hydroxytetradecanoyl-CoA <-> H2O + Trans-Tetradec-2-enoyl-CoA  (cytosol)
   Genes: WP_011903157.1 or WP_011903395.1

21. Acyl-CoA dehydrogenase (tetradecanoyl-CoA), EC 1.3.99.3
   FAD + Tetradecanoyl-CoA (n-C14:0CoA) <-> FADH2 + Trans-Tetradec-2-enoyl-CoA  (cytosol)
   Genes: WP_011902359.1 or WP_011903227.1

22. 3-cis-2-trans-enoyl-CoA isomerase, EC 5.3.3.8
   Tetradecenoyl-CoA (n-C14:1CoA) <-> Trans-Tetradec-2-enoyl-CoA  (cytosol)
   Genes: WP_011903157.1

23. Acetyl-CoA C-acyltransferase (tetradecanoyl-CoA) (r), EC 2.3.1.9
   Acetyl-CoA + Tetradecanoyl-CoA (n-C14:0CoA) <-> 3-Oxohexadecanoyl-CoA + CoA  (cytosol)
   Genes: WP_011902768.1

24. 3-hydroxyacyl-CoA dehydrogenase (3-oxohexadecanoyl-CoA), EC 1.1.1.35
   3-Oxohexadecanoyl-CoA + H+ + NADH <-> (S)-3-Hydroxyhexadecanoyl-CoA + NAD+  (cytosol)
   Genes: WP_011902316.1 or WP_011902593.1

25. 3-hydroxyacyl-CoA dehydratase (3-hydroxyhexadecanoyl-CoA), EC 4.2.1.74
   (S)-3-Hydroxyhexadecanoyl-CoA <-> H2O + Trans-Hexadec-2-enoyl-CoA  (cytosol)
   Genes: WP_011903157.1 or WP_011903395.1

26. Acyl-CoA dehydrogenase (hexadecanoyl-CoA), EC 1.3.99.3
   FAD + Palmitoyl-CoA (n-C16:0CoA) <-> FADH2 + Trans-Hexadec-2-enoyl-CoA  (cytosol)
   Genes: WP_011902359.1 or WP_011903227.1

27. 3-cis-2-trans-enoyl-CoA isomerase, EC 5.3.3.8
   Hexadecenoyl-CoA (n-C16:1CoA) <-> Trans-Hexadec-2-enoyl-CoA  (cytosol)
   Genes: WP_011903157.1

28. Acetyl-CoA acyltransferase (hexadecanoyl-CoA), (r)
   3-Oxooctadecanoyl-CoA + CoA <-> Acetyl-CoA + Palmitoyl-CoA (n-C16:0CoA)  (cytosol)
   Genes: WP_011902768.1

29. Acetyl-CoA carboxylase, EC 6.4.1.2
   Acetyl-CoA + ATP + Bicarbonate -> ADP + H+ + Malonyl-CoA + Phosphate  (cytosol)
   Genes: WP_011902055.1 and WP_011902056.1 and WP_011902617.1 and WP_011902703.1

30. Malonyl-CoA-ACP transacylase, EC 2.3.1.86
   Acyl carrier protein + Malonyl-CoA <-> CoA + Malonyl-[acyl-carrier protein]  (cytosol)
   Genes: WP_011902244.1 or (WP_011902244.1 and WP_011902246.1)

31. Fatty acid biosynthesis (n-C12:0)
   Acetoacetyl-ACP + 14 H+ + 4 Malonyl-[acyl-carrier protein] + 10 NADPH -> 4 Acyl carrier protein + 4 CO2 + Dodecanoyl-ACP (n-C12:0ACP) + 5 H2O + 10 NADP+  (cytosol)
   Genes: WP_011902245.1 and WP_011902247.1 and WP_011903078.1 and WP_011903277.1

32. Acetyl-CoA ACP transacylase, EC 2.3.1.86
   Acyl carrier protein + Acetyl-CoA <-> Acetyl-ACP + CoA  (cytosol)
   Genes: WP_011902243.1 or WP_011902247.1 or (WP_011902243.1 and WP_011902246.1)

33. Beta-ketoacyl-ACP synthase, EC 2.3.1.86
   Acetyl-ACP + H+ + Malonyl-[acyl-carrier protein] -> Acyl carrier protein + Acetoacetyl-ACP + CO2  (cytosol)
   Genes: WP_011902243.1 or WP_011902247.1 or WP_011902796.1

34. Fatty acid biosynthesis (n-C14:0)
   Acetoacetyl-ACP + 17 H+ + 5 Malonyl-[acyl-carrier protein] + 12 NADPH -> 5 Acyl carrier protein + 5 CO2 + 6 H2O + Myristoyl-ACP (n-C14:0ACP) + 12 NADP+  (cytosol)
   Genes: WP_011902245.1 and WP_011902247.1 and WP_011903078.1 and WP_011903277.1

35. Fatty acid biosynthesis (n-C16:0)
   Acetoacetyl-ACP + 20 H+ + 6 Malonyl-[acyl-carrier protein] + 14 NADPH -> 6 Acyl carrier protein + 6 CO2 + 7 H2O + 14 NADP+ + Palmitoyl-ACP (n-C16:0ACP)  (cytosol)
   Genes: WP_011902245.1 and WP_011902247.1 and WP_011903078.1 and WP_011903277.1

36. 3-hydroxy-myristoyl-ACP synthesis
   Dodecanoyl-ACP (n-C12:0ACP) + 2 H+ + Malonyl-[acyl-carrier protein] + NADPH -> (R)-3-Hydroxytetradecanoyl-[acyl-carrier protein] + Acyl carrier protein + CO2 + NADP+  (cytosol)
   Genes: WP_011902245.1 and WP_011902247.1

37. Beta-ketoacyl-ACP synthase (2), EC 2.3.1.180
   Acetyl-CoA + H+ + Malonyl-[acyl-carrier protein] -> Acetoacetyl-ACP + CO2 + CoA  (cytosol)
   Genes: WP_011902243.1 or WP_011902247.1

38. Malonyl-ACP decarboxylase, EC 4.1.1.87
   H+ + Malonyl-[acyl-carrier protein] -> Acetyl-ACP + CO2  (cytosol)
   Genes: WP_011902243.1 or WP_011902247.1 or WP_011902796.1

39. Acyl-CoA dehydrogenase (dodecanoyl-CoA), EC 1.3.99.3
   Dodecanoyl-CoA (n-C12:0CoA) + FAD -> Trans-Dodec-2-enoyl-CoA + FADH2  (cytosol)
   Genes: WP_011902359.1 or WP_011903227.1

40. 3-hydroxyacyl-CoA dehydratase (3-hydroxydodecanoyl-CoA), EC 4.2.1.74
   (S)-3-Hydroxydodecanoyl-CoA <-> Trans-Dodec-2-enoyl-CoA + H2O  (cytosol)
   Genes: WP_011903157.1 or WP_011903395.1

41. Acyl-CoA dehydrogenase (octadecanoyl-CoA)
   FAD + Stearoyl-CoA (n-C18:0CoA) <-> FADH2 + Trans-Octadec-2-enoyl-CoA  (cytosol)
   Genes: WP_011902359.1 or WP_011903227.1

42. 3-cis-2-trans-enoyl-CoA isomerase, EC 5.3.3.8
   Octadecenoyl-CoA (n-C18:1CoA) <-> Trans-Octadec-2-enoyl-CoA  (cytosol)
   Genes: WP_011903157.1

43. 3-hydroxyacyl-CoA dehydratase (3-hydroxyoctadecanoyl-CoA), EC 4.2.1.134
   (S)-3-Hydroxyoctadecanoyl-CoA <-> H2O + Trans-Octadec-2-enoyl-CoA  (cytosol)
   Genes: WP_011903157.1

44. 3-hydroxyacyl-CoA dehydrogenase (3-oxododecanoyl-CoA), EC 1.1.1.35
   3-Oxododecanoyl-CoA + H+ + NADH <-> (S)-3-Hydroxydodecanoyl-CoA + NAD+  (cytosol)
   Genes: WP_011902316.1 or WP_011902593.1

45. 3-hydroxyacyl-CoA dehydrogenase (3-oxooctadecanoyl-CoA), peroxisomal, EC 1.1.1.35
   3-Oxooctadecanoyl-CoA + H+ + NADH <-> (S)-3-Hydroxyoctadecanoyl-CoA + NAD+  (cytosol)
   Genes: WP_011902316.1 or WP_011902593.1